Organism: Halopseudomonas laoshanensis. Proteins placed by automatic annotation (unreviewed entries).

Sub-pathway: D-glycero-alpha-D-manno-heptose 7-phosphate and D-glycero-beta-D-manno-heptose 7-phosphate from sedoheptulose 7-phosphate
Step 1 of 1: D-sedoheptulose-7-phosphate isomerase (EC 5.3.1.28). Genes: gmhA (DT594_08945, A0A7V7GUT8)
  2 D-sedoheptulose 7-phosphate = D-glycero-alpha-D-manno-heptose 7-phosphate + D-glycero-beta-D-manno-heptose 7-phosphate [RHEA:27489]

Pathway: D-glycero-D-manno-heptose 7-phosphate biosynthesis (carbohydrate biosynthesis) in Halopseudomonas laoshanensis.
